# External stimuli response > virus > virus movement > plasmodesmal protein (PDLP)

Organism: Capsicum annuum
Source: MapMan bin assignment (PLAZA 5.0)

Genes assigned to this bin (8):
CAN.G771.40, CAN.G638.42, CAN.G2204.5, CAN.G220.70, CAN.G829.10, CAN.G222.40, CAN.G911.1, CAN.G694.48

Identifier: 26.11.1.1
Parent bin: External stimuli response > virus > virus movement
